MapMan bin: Lipid metabolism > sphingolipid biosynthesis > delta-4 sphingolipid desaturase (DSD)
Species: Selaginella moellendorffii
Database: MapMan bin assignment (PLAZA 5.0)
Identifier: 5.4.5
Parent bin: Lipid metabolism > sphingolipid biosynthesis

Genes assigned to this bin (1):
- SMO364G0702
